Pathway: Biotin metabolism - Pontibacillus chungwhensis
KEGG pathway pchu00780
Organism: Pontibacillus chungwhensis (Prokaryotes > Bacteria > Bacilli > Pontibacillus)
Derived from the reference map by orthology, which does not show that the pathway is active here.
Class: Metabolism > Metabolism of cofactors and vitamins

Pimeloyl-ACP biosynthesis, BioC-BioH pathway, malonyl-ACP => pimeloyl-ACP (module M00572, partly present):
(1) Malonyl-[acyl-carrier protein] => Malonyl-[acp] methyl ester. Reaction R09543. No gene is listed for this step.
(2) Malonyl-[acp] methyl ester => 3-Ketoglutaryl-[acp] methyl ester. Malonyl-[acp] methyl ester + Malonyl-[acyl-carrier protein] <=> 3-Ketoglutaryl-[acp] methyl ester + CO2 + Acyl-carrier protein (R10115, EC 2.3.1.179). Catalysed by 3-oxoacyl-[acyl-carrier-protein] synthase II: fabF (QNI29_04975).
(3) 3-Ketoglutaryl-[acp] methyl ester => 3-Hydroxyglutaryl-[acp] methyl ester. 3-Ketoglutaryl-[acp] methyl ester + NADPH + H+ <=> 3-Hydroxyglutaryl-[acp] methyl ester + NADP+ (R10116, EC 1.1.1.100). Catalysed by 3-oxoacyl-[acyl-carrier protein] reductase: fabG (QNI29_01340), QNI29_04760, QNI29_05445, fabG (QNI29_09800), QNI29_10310, QNI29_15935.
(4) 3-Hydroxyglutaryl-[acp] methyl ester => Enoylglutaryl-[acp] methyl ester. 3-Hydroxyglutaryl-[acp] methyl ester <=> Enoylglutaryl-[acp] methyl ester + H2O (R10117, EC 4.2.1.59). Catalysed by 3-hydroxyacyl-[acyl-carrier-protein] dehydratase: fabZ (QNI29_19340).
(5) Enoylglutaryl-[acp] methyl ester => Glutaryl-[acp] methyl ester. Enoylglutaryl-[acp] methyl ester + NADPH + H+ <=> Glutaryl-[acp] methyl ester + NADP+ (R10118, EC 1.3.1.10). Catalysed by enoyl-[acyl-carrier protein] reductase I: fabI (QNI29_05145), fabI (QNI29_16520).
(6) Glutaryl-[acp] methyl ester => 3-Ketopimeloyl-[acp] methyl ester. Glutaryl-[acp] methyl ester + Malonyl-[acyl-carrier protein] <=> 3-Ketopimeloyl-[acp] methyl ester + CO2 + Acyl-carrier protein (R10119, EC 2.3.1.179). Catalysed by 3-oxoacyl-[acyl-carrier-protein] synthase II: fabF.
(7) 3-Ketopimeloyl-[acp] methyl ester => 3-Hydroxypimeloyl-[acp] methyl ester. 3-Ketopimeloyl-[acp] methyl ester + NADPH + H+ <=> 3-Hydroxypimeloyl-[acp] methyl ester + NADP+ (R10120, EC 1.1.1.100). Catalysed by 3-oxoacyl-[acyl-carrier protein] reductase: fabG, QNI29_04760, QNI29_05445, QNI29_10310, QNI29_15935.
(8) 3-Hydroxypimeloyl-[acp] methyl ester => Enoylpimeloyl-[acp] methyl ester. 3-Hydroxypimeloyl-[acp] methyl ester <=> Enoylpimeloyl-[acp] methyl ester + H2O (R10121, EC 4.2.1.59). Catalysed by 3-hydroxyacyl-[acyl-carrier-protein] dehydratase: fabZ.
(9) Enoylpimeloyl-[acp] methyl ester => Pimeloyl-[acyl-carrier protein] methyl ester. Enoylpimeloyl-[acp] methyl ester + NADPH + H+ <=> Pimeloyl-[acyl-carrier protein] methyl ester + NADP+ (R10122, EC 1.3.1.10). Catalysed by enoyl-[acyl-carrier protein] reductase I: fabI.
(10) Pimeloyl-[acyl-carrier protein] methyl ester => Pimeloyl-[acyl-carrier protein]. Reaction R09725. No gene is listed for this step.

Further reactions:
- Dethiobiotin => Biotin. Dethiobiotin + Sulfur donor + 2 S-Adenosyl-L-methionine + 2 e- + 2 H+ <=> Biotin + 2 L-Methionine + 2 5'-Deoxyadenosine (R01078, EC 2.8.1.6). Catalysed by biotin synthase: bioB (QNI29_17810).
- Biotin => Biotinyl-5'-AMP. ATP + Biotin <=> Diphosphate + Biotinyl-5'-AMP (R01074, EC 6.3.4.15). Catalysed by BirA family transcriptional regulator, biotin operon repressor / biotin---[acetyl-CoA-carboxylase] ligase: QNI29_11420.
- Biotinyl-5'-AMP => Holo-[carboxylase]. Biotinyl-5'-AMP + Apo-[carboxylase] <=> AMP + Holo-[carboxylase] (R05145, EC 6.3.4.15). Catalysed by BirA family transcriptional regulator, biotin operon repressor / biotin---[acetyl-CoA-carboxylase] ligase: QNI29_11420.
